Organism: Arabidopsis thaliana
Source: MapMan bin assignment (MapMan store resource 532)

Genes assigned to this bin (3):
- E2F3 (E2F transcription factor 3)
- ATE2F2 (winged-helix DNA-binding transcription factor family protein)
- E2F1 (E2F transcription factor 1)

MapMan bin: Cell division > cell cycle organisation > cell cycle control > MuvB/DREAM regulatory complexes > E2F-DP dimer > component E2F
Identifier: 13.2.1.9.4.1
Parent bin: Cell division > cell cycle organisation > cell cycle control > MuvB/DREAM regulatory complexes > E2F-DP dimer
